RNA polymerase in Chitiniphilus CD1

Genome GCF_025642115.1 (Betaproteobacteria); 8 of 16 orthologous groups present.

- RpoA, DNA-directed RNA polymerase, alpha subunit/40 kD subunit (COG0202): N8I74_RS06060 (WP_263125958.1, 327 aa)
- RpoB, DNA-directed RNA polymerase, beta subunit/140 kD subunit (COG0085): N8I74_RS05895 (WP_263126720.1, 1389 aa)
- RpoC, DNA-directed RNA polymerase, beta' subunit/160 kD subunit (COG0086): N8I74_RS05900 (WP_263125931.1, 1397 aa)
- RpoD, DNA-directed RNA polymerase, sigma subunit (sigma70/sigma32) (COG0568): N8I74_RS03105 (WP_263125461.1, 283 aa), N8I74_RS07330 (WP_263126226.1, 647 aa), N8I74_RS11835 (WP_263123311.1, 324 aa)
- RpoE, DNA-directed RNA polymerase specialized sigma subunit, sigma24 family (COG1595): N8I74_RS00375 (WP_263124917.1, 313 aa), N8I74_RS00485 (WP_263124938.1, 174 aa), N8I74_RS03650 (WP_263125563.1, 190 aa), N8I74_RS10565 (WP_263123016.1, 205 aa), N8I74_RS11365 (WP_263123211.1, 293 aa)
- RpoN, DNA-directed RNA polymerase specialized sigma subunit, sigma54 homolog (COG1508): N8I74_RS18485 (WP_263124681.1, 466 aa)
- RpoZ, DNA-directed RNA polymerase, subunit K/omega (COG1758): N8I74_RS18745 (WP_263124734.1, 69 aa)
- FliA, DNA-directed RNA polymerase specialized sigma subunit (COG1191): N8I74_RS08880 (WP_263126537.1, 248 aa)
Not found in this genome: RpoE (COG3343), RpoEps (COG5503), RpoF (COG1460), RPB5 (COG2012), RPB7 (COG1095), RPB9 (COG1594), RPB11 (COG1761), RPC10 (COG1996)
